7,8-dihydroneopterin triphosphate biosynthesis in Eoetvoesiella caeni

Class: Cofactor biosynthesis. Proteins placed by automatic annotation (unreviewed entries).

Sub-pathway: 7,8-dihydroneopterin triphosphate from GTP
Step 1 of 1: GTP cyclohydrolase I (EC 3.5.4.16). Genes: folE2 (DFR37_10950, A0A366H7H9)
  GTP + H2O = 7,8-dihydroneopterin 3'-triphosphate + formate + H(+) [RHEA:17473]
